7-cyano-7-deazaguanine biosynthesis in Priestia megaterium NBRC 15308 = ATCC 14581

Class: Purine metabolism. Proteins placed by automatic annotation (unreviewed entries).

Member: 6-carboxytetrahydropterin synthase (EC 4.1.2.50). Genes: queD (BG04_3571, A0A0B6A9M3)
  7,8-dihydroneopterin 3'-triphosphate + H2O = 6-carboxy-5,6,7,8-tetrahydropterin + triphosphate + acetaldehyde + 2 H(+) [RHEA:27966]
Member: 7-carboxy-7-deazaguanine synthase (EC 4.3.99.3). Genes: queE (BG04_3572, A0A0B6AQE9)
  6-carboxy-5,6,7,8-tetrahydropterin + H(+) = 7-carboxy-7-carbaguanine + NH4(+) [RHEA:27974]
Member: 7-cyano-7-deazaguanine synthase (EC 6.3.4.20). Genes: queC (BG04_3570, A0A0B6AEH0)
  7-carboxy-7-carbaguanine + NH4(+) + 2 ATP = 7-cyano-7-carbaguanine + 2 AMP + 2 diphosphate + 2 H(+) [RHEA:27982]
